A0A8I6AH36
Organism: Rattus norvegicus (translated from human by orthology)
Identifier: A0A8I6AH36

Regulation collected from pathway and interaction resources:
- Arid3a acts on A0A8I6AH36 [SPIKE; PMID 12193717]
- Foxp3 regulates transcription of A0A8I6AH36 [HTRIdb; PMID 20554955]
- Transcription factors without a cited paper, each regulates transcription of A0A8I6AH36: Arid3a [TFe, DoRothEA confidence A]